UMP biosynthesis via salvage pathway in Spiroplasma diminutum CUAS-1

Class: Pyrimidine metabolism. Proteins placed by automatic annotation (unreviewed entries).

Sub-pathway: UMP from uracil
Step 1 of 1: uracil phosphoribosyltransferase (EC 2.4.2.9). Genes: upp (SDIMI_v3c00480, S5M152)
  UMP + diphosphate = 5-phospho-alpha-D-ribose 1-diphosphate + uracil [RHEA:13017]

Sub-pathway: UMP from uridine
Step 1 of 1: uridine/cytidine kinase (EC 2.7.1.48). Genes: udk (SDIMI_v3c03850, S5LWC6)
  uridine + ATP = UMP + ADP + H(+) [RHEA:16825]
  cytidine + ATP = CMP + ADP + H(+) [RHEA:24674]
